MapMan bin: Chromatin organisation > post-translational histone modification > PRC1 bifunctional histone ubiquitination and methylation reader complex > core components > modification writer component *(RING1)
Species: Solanum tuberosum
Database: MapMan bin assignment (Mercator4 v7, UniTato)
Identifier: 11.3.4.1.2
Parent bin: Chromatin organisation > post-translational histone modification > PRC1 bifunctional histone ubiquitination and methylation reader complex > core components

Genes assigned to this bin (2):
- Soltu.DM.02G017340
- Soltu.DM.07G020040
